One subsystem of Aliivibrio_finisterrensis_MAG_02__testmultiplegenomes_RAST_fbamodel_SEED_model (TheMEMOLab/SalmonMicrobialGenomeAtlas_SMGA), a genome-scale metabolic model of Aliivibrio finisterrensis: 11 reactions and 12 genes.
The model file names no subsystems; reactions are grouped by the subsystem or pathway that their identifiers have in BiGG, VMH, KEGG or MetaCyc, so a group may be only a fragment of its pathway.

1. 2 3 Dihydroxy 3 methylpentanoate NADP plus oxidoreductase isomerizing, EC 1.1.1.86
   NADP + 2,3-Dihydroxy-3-methylvalerate <=> NADPH + H+ + (R)-3-Hydroxy-3-methyl-2-oxopentanoate  (cytosol_0)
   Genes: Aliivibrio_finisterrensis_MAG_02__testmultiplegenomes.RAST.CDS.5395

2. L-Valine:pyruvate aminotransferase, EC 2.6.1.66
   Pyruvate + L-Valine <=> L-Alanine + 3-Methyl-2-oxobutanoate  (cytosol_0)
   Genes: Aliivibrio_finisterrensis_MAG_02__testmultiplegenomes.RAST.CDS.2754 or Aliivibrio_finisterrensis_MAG_02__testmultiplegenomes.RAST.CDS.2154

3. acetyl CoA 3 methyl 2 oxobutanoate C acetyltransferase thioester hydrolysing carboxymethyl forming, EC 2.3.3.13, 4.1.3.12
   H2O + Acetyl-CoA + 3-Methyl-2-oxobutanoate => CoA + H+ + 2-Isopropylmalate  (cytosol_0)
   Genes: Aliivibrio_finisterrensis_MAG_02__testmultiplegenomes.RAST.CDS.4811

4. 2-Isopropylmalate hydro-lyase, EC 4.2.1.33
   2-Isopropylmalate <=> H2O + 2-Isopropylmaleate  (cytosol_0)
   Genes: Aliivibrio_finisterrensis_MAG_02__testmultiplegenomes.RAST.CDS.4808 or (Aliivibrio_finisterrensis_MAG_02__testmultiplegenomes.RAST.CDS.4808 and Aliivibrio_finisterrensis_MAG_02__testmultiplegenomes.RAST.CDS.4809) or Aliivibrio_finisterrensis_MAG_02__testmultiplegenomes.RAST.CDS.4809

5. 3-Isopropylmalate hydro-lyase, EC 4.2.1.33
   3-Isopropylmalate <=> H2O + 2-Isopropylmaleate  (cytosol_0)
   Genes: Aliivibrio_finisterrensis_MAG_02__testmultiplegenomes.RAST.CDS.4808 or (Aliivibrio_finisterrensis_MAG_02__testmultiplegenomes.RAST.CDS.4808 and Aliivibrio_finisterrensis_MAG_02__testmultiplegenomes.RAST.CDS.4809) or Aliivibrio_finisterrensis_MAG_02__testmultiplegenomes.RAST.CDS.4809

6. 3-Isopropylmalate:NAD+ oxidoreductase, EC 1.1.1.85
   NAD + 3-Isopropylmalate <=> NADH + H+ + 2-isopropyl-3-oxosuccinate  (cytosol_0)
   Genes: Aliivibrio_finisterrensis_MAG_02__testmultiplegenomes.RAST.CDS.4810

7. 2-Oxo-4-methyl-3-carboxypentanoate decarboxylation
   H+ + 2-isopropyl-3-oxosuccinate => CO2 + 4MOP  (cytosol_0)
   Genes: unknown gene

8. 2 3 Dihydroxy 3 methylpentanoate hydro lyase, EC 4.2.1.9
   2,3-Dihydroxy-3-methylvalerate => H2O + 3MOP  (cytosol_0)
   Genes: Aliivibrio_finisterrensis_MAG_02__testmultiplegenomes.RAST.CDS.4098

9. 2R 3S 3 methylmalate NAD plus oxidoreductase, EC 1.1.1.85
   NADH + CO2 + 2-Oxobutyrate <=> NAD + D-erythro-3-Methylmalate  (cytosol_0)
   Genes: Aliivibrio_finisterrensis_MAG_02__testmultiplegenomes.RAST.CDS.4810

10. 2 3 Dihydroxy 3 methylbutanoate NADP plus oxidoreductase isomerizing, EC 1.1.1.86
   NADP + 2,3-Dihydroxy-isovalerate <=> NADPH + H+ + 2-Oxo-3-hydroxyisovalerate  (cytosol_0)
   Genes: Aliivibrio_finisterrensis_MAG_02__testmultiplegenomes.RAST.CDS.5395

11. pyruvate 2 oxobutanoate acetaldehydetransferase decarboxylating, EC 2.2.1.6
   Pyruvate + H+ + 2-Oxobutyrate => CO2 + 2-Aceto-2-hydroxybutanoate  (cytosol_0)
   Genes: (Aliivibrio_finisterrensis_MAG_02__testmultiplegenomes.RAST.CDS.5078 or Aliivibrio_finisterrensis_MAG_02__testmultiplegenomes.RAST.CDS.4096) or (Aliivibrio_finisterrensis_MAG_02__testmultiplegenomes.RAST.CDS.4097 or Aliivibrio_finisterrensis_MAG_02__testmultiplegenomes.RAST.CDS.5077)

Subsystem: Valine, leucine and isoleucine biosynthesis